Ligand: GH9C2
Organism: Arabidopsis thaliana

Receptors in cell-cell communication lists:
AT5G65600: listed by PlantPhoneDB; from STRING